Gut microbiome atlas model msp_0351: Drug metabolism - other enzymes
Organism: unclassified Bacteroides (metagenomic species pangenome msp_0351)
7 reactions.
The model file names no subsystems; reactions are grouped by the subsystem or pathway that their identifiers have in BiGG, VMH, KEGG or MetaCyc, so a group may be only a fragment of its pathway.

1. 5'-deoxy-5-fluorocytidine aminohydrolase (rxn11749), EC 3.5.4.5
   NH3 + Doxifluridine → H2O + H+ + 5'-Deoxy-5-fluorocytidine  (cytosol)

2. 5-fluorouridine:phosphate alpha-D-ribosyltransferase (rxn11757), EC 2.4.2.3
   Ribose 1-phosphate + 5-FU ⇌ Phosphate + H+ + 5-Fluorouridine  (cytosol)

3. ATP:5-fluorouridine 5'-phosphotransferase (rxn11760), EC 2.7.1.48
   ATP + 5-Fluorouridine ⇌ ADP + 5-Fluorouridine monophosphate  (cytosol)

4. 5-fluorouridine monophosphate:diphosphate (rxn11759), EC 2.4.2.10
   PRPP + 5-FU → PPi + 5-Fluorouridine monophosphate  (cytosol)

5. 6-thioinosine 5'-monophosphate:NAD+ oxidoreductase (rxn11768), EC 1.1.1.205
   H2O + NAD + 6-Thioinosine 5'-monophosphate ⇌ NADH + H+ + 6-Thioxanthine 5'-monophosphate  (cytosol)

6. 6-thioxanthine 5'-monophosphate:L-glutamine amido-ligase (rxn11772), EC 6.3.5.2
   PPi + AMP + L-Glutamate + H+ + 6-Thioguanosine monophosphate → H2O + ATP + L-Glutamine + 6-Thioxanthine 5'-monophosphate  (cytosol)

7. SN38 glucuronide glucuronosohydrolase (rxn11788), EC 3.2.1.31
   H2O + SN-38G → Glucuronate + SN-38  (cytosol)